Pentose phosphate pathway in Myroides phaeus

Class: Carbohydrate degradation. Proteins placed by automatic annotation (unreviewed entries).

Sub-pathway: D-glyceraldehyde 3-phosphate and beta-D-fructose 6-phosphate from D-ribose 5-phosphate and D-xylulose 5-phosphate (non-oxidative stage)
Step 2 of 3: transaldolase (EC 2.2.1.2). Genes: tal (SAMN05421818_11135, A0A1G8EJE8)
  D-sedoheptulose 7-phosphate + D-glyceraldehyde 3-phosphate = D-erythrose 4-phosphate + beta-D-fructose 6-phosphate [RHEA:17053]
